Calvin cycle in Frigidibacter mobilis

Class: Carbohydrate biosynthesis. Proteins placed by automatic annotation (unreviewed entries).

Member: fructose-bisphosphate aldolase (EC 4.1.2.13). Genes: AKL17_0213 (A0A159YYH8)
  beta-D-fructose 1,6-bisphosphate = D-glyceraldehyde 3-phosphate + dihydroxyacetone phosphate [RHEA:14729]
